A KEGG organism pathway
Organism: Mycobacterium lepraemurium (Prokaryotes > Bacteria > Actinomycetota > Mycobacterium)
Projected from a reference pathway through KEGG orthologs, so not all of it need apply to this organism.

## Reaction sequence 1
1) Acetyl-[acyl-carrier protein] + Malonyl-[acyl-carrier protein] => Acetoacetyl-[acp]. Acetyl-[acyl-carrier protein] + Malonyl-[acyl-carrier protein] <=> Acetoacetyl-[acp] + CO2 + Acyl-carrier protein (R04355, EC 2.3.1.-). Catalysed by fatty acid synthase, bacteria type: MLM_2853.
2) Acetoacetyl-[acp] <=> (3R)-3-Hydroxybutanoyl-[acyl-carrier protein]. (3R)-3-Hydroxybutanoyl-[acyl-carrier protein] + NADP+ <=> Acetoacetyl-[acp] + NADPH + H+ (R04533, EC 1.1.1.100, 2.3.1.-). Catalysed by 3-oxoacyl-[acyl-carrier protein] reductase: MLM_0464, MLM_2870, MLM_2883A, MLM_3335; fatty acid synthase, bacteria type: MLM_2853.
3) (3R)-3-Hydroxybutanoyl-[acyl-carrier protein] <=> But-2-enoyl-[acyl-carrier protein]. (3R)-3-Hydroxybutanoyl-[acyl-carrier protein] <=> But-2-enoyl-[acyl-carrier protein] + H2O (R04428, EC 2.3.1.-). Catalysed by fatty acid synthase, bacteria type: MLM_2853.
4) But-2-enoyl-[acyl-carrier protein] <=> Butyryl-[acp]. Butyryl-[acp] + NAD+ <=> But-2-enoyl-[acyl-carrier protein] + NADH + H+ (R04429, EC 2.3.1.-). Catalysed by fatty acid synthase, bacteria type: MLM_2853.
5) Butyryl-[acp] + Malonyl-[acyl-carrier protein] => 3-Oxohexanoyl-[acp]. Butyryl-[acp] + Malonyl-[acyl-carrier protein] <=> 3-Oxohexanoyl-[acp] + CO2 + Acyl-carrier protein (R04952, EC 2.3.1.-). Catalysed by fatty acid synthase, bacteria type: MLM_2853.
6) 3-Oxohexanoyl-[acp] <=> (3R)-3-Hydroxyhexanoyl-[acyl-carrier protein]. (3R)-3-Hydroxyhexanoyl-[acyl-carrier protein] + NADP+ <=> 3-Oxohexanoyl-[acp] + NADPH + H+ (R04953, EC 1.1.1.100, 2.3.1.-). Catalysed by 3-oxoacyl-[acyl-carrier protein] reductase: MLM_0464, MLM_2870, MLM_2883A, MLM_3335; fatty acid synthase, bacteria type: MLM_2853.
7) (3R)-3-Hydroxyhexanoyl-[acyl-carrier protein] <=> trans-Hex-2-enoyl-[acp]. (3R)-3-Hydroxyhexanoyl-[acyl-carrier protein] <=> trans-Hex-2-enoyl-[acp] + H2O (R04954, EC 2.3.1.-). Catalysed by fatty acid synthase, bacteria type: MLM_2853.
8) trans-Hex-2-enoyl-[acp] <=> Hexanoyl-[acp]. Hexanoyl-[acp] + NAD+ <=> trans-Hex-2-enoyl-[acp] + NADH + H+ (R04955, EC 2.3.1.-). Catalysed by fatty acid synthase, bacteria type: MLM_2853.
9) Hexanoyl-[acp] + Malonyl-[acyl-carrier protein] => 3-Oxooctanoyl-[acp]. Hexanoyl-[acp] + Malonyl-[acyl-carrier protein] <=> 3-Oxooctanoyl-[acp] + CO2 + Acyl-carrier protein (R04957, EC 2.3.1.-). Catalysed by fatty acid synthase, bacteria type: MLM_2853.
10) 3-Oxooctanoyl-[acp] <=> (3R)-3-Hydroxyoctanoyl-[acyl-carrier protein]. (3R)-3-Hydroxyoctanoyl-[acyl-carrier protein] + NADP+ <=> 3-Oxooctanoyl-[acp] + NADPH + H+ (R04536, EC 1.1.1.100, 2.3.1.-). Catalysed by 3-oxoacyl-[acyl-carrier protein] reductase: MLM_0464, MLM_2870, MLM_2883A, MLM_3335; fatty acid synthase, bacteria type: MLM_2853.
11) (3R)-3-Hydroxyoctanoyl-[acyl-carrier protein] <=> trans-Oct-2-enoyl-[acp]. (3R)-3-Hydroxyoctanoyl-[acyl-carrier protein] <=> trans-Oct-2-enoyl-[acp] + H2O (R04537, EC 2.3.1.-). Catalysed by fatty acid synthase, bacteria type: MLM_2853.
12) trans-Oct-2-enoyl-[acp] <=> Octanoyl-[acp]. Octanoyl-[acp] + NAD+ <=> trans-Oct-2-enoyl-[acp] + NADH + H+ (R04958, EC 2.3.1.-). Catalysed by fatty acid synthase, bacteria type: MLM_2853.
13) Octanoyl-[acp] + Malonyl-[acyl-carrier protein] => 3-Oxodecanoyl-[acp]. Octanoyl-[acp] + Malonyl-[acyl-carrier protein] <=> 3-Oxodecanoyl-[acp] + CO2 + Acyl-carrier protein (R04960, EC 2.3.1.-). Catalysed by fatty acid synthase, bacteria type: MLM_2853.
14) 3-Oxodecanoyl-[acp] <=> (3R)-3-Hydroxydecanoyl-[acyl-carrier protein]. (3R)-3-Hydroxydecanoyl-[acyl-carrier protein] + NADP+ <=> 3-Oxodecanoyl-[acp] + NADPH (R04534, EC 1.1.1.100, 2.3.1.-). Catalysed by 3-oxoacyl-[acyl-carrier protein] reductase: MLM_0464, MLM_2870, MLM_2883A, MLM_3335; fatty acid synthase, bacteria type: MLM_2853.
15) (3R)-3-Hydroxydecanoyl-[acyl-carrier protein] <=> trans-Dec-2-enoyl-[acp]. (3R)-3-Hydroxydecanoyl-[acyl-carrier protein] <=> trans-Dec-2-enoyl-[acp] + H2O (R04535, EC 2.3.1.-). Catalysed by fatty acid synthase, bacteria type: MLM_2853.
16) trans-Dec-2-enoyl-[acp] <=> Decanoyl-[acp]. Decanoyl-[acp] + NAD+ <=> trans-Dec-2-enoyl-[acp] + NADH + H+ (R04961, EC 2.3.1.-). Catalysed by fatty acid synthase, bacteria type: MLM_2853.
17) Decanoyl-[acp] + Malonyl-[acyl-carrier protein] => 3-Oxododecanoyl-[acp]. Decanoyl-[acp] + Malonyl-[acyl-carrier protein] <=> 3-Oxododecanoyl-[acp] + CO2 + Acyl-carrier protein (R04963, EC 2.3.1.-). Catalysed by fatty acid synthase, bacteria type: MLM_2853.
18) 3-Oxododecanoyl-[acp] <=> (3R)-3-Hydroxydodecanoyl-[acyl-carrier protein]. (3R)-3-Hydroxydodecanoyl-[acyl-carrier protein] + NADP+ <=> 3-Oxododecanoyl-[acp] + NADPH + H+ (R04964, EC 1.1.1.100, 2.3.1.-). Catalysed by 3-oxoacyl-[acyl-carrier protein] reductase: MLM_0464, MLM_2870, MLM_2883A, MLM_3335; fatty acid synthase, bacteria type: MLM_2853.
19) (3R)-3-Hydroxydodecanoyl-[acyl-carrier protein] <=> trans-Dodec-2-enoyl-[acp]. (3R)-3-Hydroxydodecanoyl-[acyl-carrier protein] <=> trans-Dodec-2-enoyl-[acp] + H2O (R04965, EC 2.3.1.-). Catalysed by fatty acid synthase, bacteria type: MLM_2853.
20) trans-Dodec-2-enoyl-[acp] <=> Dodecanoyl-[acyl-carrier protein]. Dodecanoyl-[acyl-carrier protein] + NAD+ <=> trans-Dodec-2-enoyl-[acp] + NADH + H+ (R04724, EC 2.3.1.-). Catalysed by fatty acid synthase, bacteria type: MLM_2853.
21) Dodecanoyl-[acyl-carrier protein] + Malonyl-[acyl-carrier protein] => 3-Oxotetradecanoyl-[acp]. Dodecanoyl-[acyl-carrier protein] + Malonyl-[acyl-carrier protein] <=> 3-Oxotetradecanoyl-[acp] + CO2 + Acyl-carrier protein (R04726, EC 2.3.1.-). Catalysed by fatty acid synthase, bacteria type: MLM_2853.
22) 3-Oxotetradecanoyl-[acp] <=> (3R)-3-Hydroxytetradecanoyl-[acyl-carrier protein]. (3R)-3-Hydroxytetradecanoyl-[acyl-carrier protein] + NADP+ <=> 3-Oxotetradecanoyl-[acp] + NADPH + H+ (R04566, EC 1.1.1.100, 2.3.1.-). Catalysed by 3-oxoacyl-[acyl-carrier protein] reductase: MLM_0464, MLM_2870, MLM_2883A, MLM_3335; fatty acid synthase, bacteria type: MLM_2853.
23) (3R)-3-Hydroxytetradecanoyl-[acyl-carrier protein] <=> trans-Tetradec-2-enoyl-[acp]. (3R)-3-Hydroxytetradecanoyl-[acyl-carrier protein] <=> trans-Tetradec-2-enoyl-[acp] + H2O (R04568, EC 2.3.1.-). Catalysed by fatty acid synthase, bacteria type: MLM_2853.
24) trans-Tetradec-2-enoyl-[acp] <=> Tetradecanoyl-[acp]. Tetradecanoyl-[acp] + NAD+ <=> trans-Tetradec-2-enoyl-[acp] + NADH + H+ (R04966, EC 2.3.1.-). Catalysed by fatty acid synthase, bacteria type: MLM_2853.
25) Tetradecanoyl-[acp] + Malonyl-[acyl-carrier protein] => 3-Oxohexadecanoyl-[acp]. Tetradecanoyl-[acp] + Malonyl-[acyl-carrier protein] <=> 3-Oxohexadecanoyl-[acp] + CO2 + Acyl-carrier protein (R04968, EC 2.3.1.-). Catalysed by fatty acid synthase, bacteria type: MLM_2853.
26) 3-Oxohexadecanoyl-[acp] <=> (3R)-3-Hydroxypalmitoyl-[acyl-carrier protein]. (3R)-3-Hydroxypalmitoyl-[acyl-carrier protein] + NADP+ <=> 3-Oxohexadecanoyl-[acp] + NADPH + H+ (R04543, EC 1.1.1.100, 2.3.1.-). Catalysed by 3-oxoacyl-[acyl-carrier protein] reductase: MLM_0464, MLM_2870, MLM_2883A, MLM_3335; fatty acid synthase, bacteria type: MLM_2853.
27) (3R)-3-Hydroxypalmitoyl-[acyl-carrier protein] <=> trans-Hexadec-2-enoyl-[acp]. (3R)-3-Hydroxypalmitoyl-[acyl-carrier protein] <=> trans-Hexadec-2-enoyl-[acp] + H2O (R04544, EC 2.3.1.-). Catalysed by fatty acid synthase, bacteria type: MLM_2853.
28) trans-Hexadec-2-enoyl-[acp] <=> Hexadecanoyl-[acp]. Hexadecanoyl-[acp] + NAD+ <=> trans-Hexadec-2-enoyl-[acp] + NADH + H+ (R04969, EC 2.3.1.-). Catalysed by fatty acid synthase, bacteria type: MLM_2853.

## Reaction sequence 2
1) Acetyl-CoA <=> Malonyl-CoA. ATP + Acetyl-CoA + HCO3- <=> ADP + Orthophosphate + Malonyl-CoA (R00742, EC 6.4.1.2). Catalysed by acetyl-CoA carboxylase biotin carboxyl carrier protein: MLM_3329; acetyl-CoA/propionyl-CoA/long-chain acyl-CoA carboxylase, biotin carboxylase, biotin carboxyl carrier protein: MLM_3415; acetyl-CoA/propionyl-CoA carboxylase carboxyl transferase subunit: MLM_1919.
2) Malonyl-CoA => Malonyl-[acyl-carrier protein]. Malonyl-CoA + Acyl-carrier protein <=> CoA + Malonyl-[acyl-carrier protein] (R01626, EC 2.3.1.39, 2.3.1.-). Catalysed by [acyl-carrier-protein] S-malonyltransferase: MLM_1923, MLM_3668; fatty acid synthase, bacteria type: MLM_2853.
3) From the substrate of step 1: Acetyl-CoA => Acetyl-[acyl-carrier protein]. Acetyl-CoA + Acyl-carrier protein <=> CoA + Acetyl-[acyl-carrier protein] (R01624, EC 2.3.1.-). Catalysed by fatty acid synthase, bacteria type: MLM_2853.
4) Acetyl-[acyl-carrier protein] + Malonyl-[acyl-carrier protein] => Acetoacetyl-[acp]. Reaction R04355 (MLM_2853), as in step 1 of reaction sequence 1.

## Further reactions
- Hexadecanoic acid => Palmitoyl-CoA. ATP + Hexadecanoic acid + CoA <=> AMP + Palmitoyl-CoA + Diphosphate (R01280, EC 6.2.1.3). Catalysed by long-chain-fatty-acid---CoA ligase: MLM_1996.
- 3-Oxoacyl-[acyl-carrier protein] <=> (3R)-3-Hydroxyacyl-[acyl-carrier protein]. (3R)-3-Hydroxyacyl-[acyl-carrier protein] + NADP+ <=> 3-Oxoacyl-[acyl-carrier protein] + NADPH + H+ (R02767, EC 1.1.1.100). Catalysed by 3-oxoacyl-[acyl-carrier protein] reductase: MLM_0464, MLM_2870, MLM_2883A, MLM_3335.
- Hexadecanoyl-[acp] + Malonyl-[acyl-carrier protein] => 3-Oxostearoyl-[acp]. Hexadecanoyl-[acp] + Malonyl-[acyl-carrier protein] <=> 3-Oxostearoyl-[acp] + Acyl-carrier protein + CO2 (R07762, EC 2.3.1.-). Catalysed by fatty acid synthase, bacteria type: MLM_2853.
- 3-Oxostearoyl-[acp] <=> (3R)-3-Hydroxyoctadecanoyl-[acyl-carrier protein]. 3-Oxostearoyl-[acp] + NADPH + H+ <=> (3R)-3-Hydroxyoctadecanoyl-[acyl-carrier protein] + NADP+ (R07763, EC 1.1.1.100, 2.3.1.-). Catalysed by 3-oxoacyl-[acyl-carrier protein] reductase: MLM_0464, MLM_2870, MLM_2883A, MLM_3335; fatty acid synthase, bacteria type: MLM_2853.
- (3R)-3-Hydroxyoctadecanoyl-[acyl-carrier protein] <=> (2E)-Octadecenoyl-[acp]. (3R)-3-Hydroxyoctadecanoyl-[acyl-carrier protein] <=> (2E)-Octadecenoyl-[acp] + H2O (R07764, EC 2.3.1.-). Catalysed by fatty acid synthase, bacteria type: MLM_2853.
- (2E)-Octadecenoyl-[acp] <=> Octadecanoyl-[acyl-carrier protein]. (2E)-Octadecenoyl-[acp] + NADH + H+ <=> Octadecanoyl-[acyl-carrier protein] + NAD+ (R07765, EC 2.3.1.-). Catalysed by fatty acid synthase, bacteria type: MLM_2853.
- Octadecanoyl-[acyl-carrier protein] => Oleoyl-[acyl-carrier protein]. Octadecanoyl-[acyl-carrier protein] + 2 Reduced ferredoxin + Oxygen + 2 H+ <=> Oleoyl-[acyl-carrier protein] + 2 Oxidized ferredoxin + 2 H2O (R03370, EC 1.14.19.2). Catalysed by acyl-[acyl-carrier protein] desaturase: MLM_0890, MLM_2715; acyl-[acyl-carrier protein] desaturase: MLM_1164.
- Hexadecanoyl-[acp] => Hexadecenoyl-[acyl-carrier protein]. Hexadecanoyl-[acp] + 2 Reduced ferredoxin + Oxygen + 2 H+ <=> Hexadecenoyl-[acyl-carrier protein] + 2 Oxidized ferredoxin + 2 H2O (R08161, EC 1.14.19.2). Catalysed by acyl-[acyl-carrier protein] desaturase: MLM_0890, MLM_2715; acyl-[acyl-carrier protein] desaturase: MLM_1164.
- Hexadecanoyl-[acp] => Palmitoyl-CoA. Hexadecanoyl-[acp] + CoA <=> Palmitoyl-CoA + Acyl-carrier protein (R10700, EC 2.3.1.-). Catalysed by fatty acid synthase, bacteria type: MLM_2853.
- Long-chain fatty acid => Long-chain acyl-CoA. ATP + Long-chain fatty acid + CoA <=> AMP + Diphosphate + Long-chain acyl-CoA (R00390, EC 6.2.1.3). Catalysed by long-chain-fatty-acid---CoA ligase: MLM_1996.
- Malonyl-CoA + Acetyl-CoA => Long-chain acyl-CoA. Acetyl-CoA + n Malonyl-CoA + n NADPH + n NADH + 2n H+ <=> Long-chain acyl-CoA + n CoA + n CO2 + n NADP+ + n NAD+ + n H2O (R12328, EC 2.3.1.-). Catalysed by fatty acid synthase, bacteria type: MLM_2853.

## Other genes on the map
- MLM_0025: acyl carrier protein [K02078]
- MLM_1922: acyl carrier protein [K02078]

This pathway is Fatty acid biosynthesis - Mycobacterium lepraemurium.
KEGG pathway mlp00061
Class: Metabolism > Lipid metabolism

## Modules complete in this genome
- beta-Oxidation, acyl-CoA synthesis (M00086)
- Fatty acid biosynthesis, initiation (M00082)
- Fatty acid biosynthesis, elongation (M00083)
